PlantSEED subsystem: Photosystem II

Organism: Medicago truncatula. PlantSEED functional roles with their genes and reactions; genes were assigned by protein similarity to curated Arabidopsis enzymes.

Photosystem II CP22 protein PsbS
  genes: Medtr3g088040.1
  2 H2O + 2 Plastoquinone A + 4 hn <=> O2 + 2 Plastoquinol-9
Photosystem II oxygen evolving complex protein PsbP
  genes: Medtr3g449930.1, Medtr5g090410.1
  2 H2O + 2 Plastoquinone A + 4 hn <=> O2 + 2 Plastoquinol-9
Photosystem II oxygen evolving complex protein PsbQ
  genes: Medtr8g005175.2
  2 H2O + 2 Plastoquinone A + 4 hn <=> O2 + 2 Plastoquinol-9
Photosystem II protein Psb27
  genes: Medtr2g090200.1
  2 H2O + 2 Plastoquinone A + 4 hn <=> O2 + 2 Plastoquinol-9
Photosystem II protein PsbI
  genes: Medtr4g019000.1
  2 H2O + 2 Plastoquinone A + 4 hn <=> O2 + 2 Plastoquinol-9
Photosystem II protein PsbK
  genes: Medtr4g050880.1
  2 H2O + 2 Plastoquinone A + 4 hn <=> O2 + 2 Plastoquinol-9
Photosystem II protein PsbM
  genes: Medtr3g020750.1, Medtr3g020730.1, Medtr8g041720.1
  2 H2O + 2 Plastoquinone A + 4 hn <=> O2 + 2 Plastoquinol-9
Photosystem II protein PsbN
  genes: Medtr2g062940.1
  2 H2O + 2 Plastoquinone A + 4 hn <=> O2 + 2 Plastoquinol-9
Photosystem II protein PsbTn
  genes: Medtr3g030860.1, Medtr4g037505.1, Medtr3g030850.1
  2 H2O + 2 Plastoquinone A + 4 hn <=> O2 + 2 Plastoquinol-9
Photosystem II protein PsbX
  genes: Medtr1g015290.1, Medtr4g125600.1, Medtr3g104950.1, Medtr2g041260.1
  2 H2O + 2 Plastoquinone A + 4 hn <=> O2 + 2 Plastoquinol-9
Photosystem II protein PsbY
  genes: Medtr3g086230.1, Medtr8g089610.1, Medtr2g046810.1
  2 H2O + 2 Plastoquinone A + 4 hn <=> O2 + 2 Plastoquinol-9
Photosystem II protein PsbZ
  genes: Medtr8g056780.1
  2 H2O + 2 Plastoquinone A + 4 hn <=> O2 + 2 Plastoquinol-9
Photosystem II stability/assembly factor HCF136/Ycf48
  genes: Medtr4g075040.1
  2 H2O + 2 Plastoquinone A + 4 hn <=> O2 + 2 Plastoquinol-9
Putative chaperon-like protein Ycf39 for quinone binding in Photosystem II
  genes: Medtr3g118430.1
  2 H2O + 2 Plastoquinone A + 4 hn <=> O2 + 2 Plastoquinol-9

Class: Energy

MetaCyc pathways covered: photosynthesis light reactions